Organism: Bordetella avium 197N. Proteins placed by automatic annotation (unreviewed entries).

Sub-pathway: L-glutamate from L-proline
Step 2 of 2: L-glutamate gamma-semialdehyde dehydrogenase (EC 1.2.1.88); proline dehydrogenase (EC 1.5.5.2). Genes: putA (BAV2084, Q2KZJ2)
  L-glutamate 5-semialdehyde + NAD(+) + H2O = L-glutamate + NADH + 2 H(+) [RHEA:30235]
  L-proline + a quinone = (S)-1-pyrroline-5-carboxylate + a quinol + H(+) [RHEA:23784]

Pathway: L-proline degradation into L-glutamate (amino-acid degradation) in Bordetella avium 197N.
